L-methionine biosynthesis via salvage pathway in Gossypium trilobum

Class: Amino-acid biosynthesis. Proteins placed by automatic annotation (unreviewed entries).

Sub-pathway: L-methionine from S-methyl-5-thio-alpha-D-ribose 1-phosphate
Step 3 of 6: acireductone synthase (EC 3.1.3.77); methylthioribulose 1-phosphate dehydratase (EC 4.2.1.109). Genes: Gotri_022077 (A0A7J9DEI9)
  5-methylsulfanyl-2,3-dioxopentyl phosphate + H2O = 1,2-dihydroxy-5-(methylsulfanyl)pent-1-en-3-one + phosphate [RHEA:21700]
  5-(methylsulfanyl)-D-ribulose 1-phosphate = 5-methylsulfanyl-2,3-dioxopentyl phosphate + H2O [RHEA:15549]
Step 5 of 6: acireductone dioxygenase (Ni(2+)-requiring) (EC 1.13.11.53); acireductone dioxygenase (Fe(2+)-requiring) (EC 1.13.11.54). Genes: Gotri_017245 (A0A7J9E6P8)
  1,2-dihydroxy-5-(methylsulfanyl)pent-1-en-3-one + O2 = 3-(methylsulfanyl)propanoate + CO + formate + 2 H(+) [RHEA:14161]
  1,2-dihydroxy-5-(methylsulfanyl)pent-1-en-3-one + O2 = 4-methylsulfanyl-2-oxobutanoate + formate + 2 H(+) [RHEA:24504]
Step 5 of 6: acireductone dioxygenase (Fe(2+)-requiring) (EC 1.13.11.54); acireductone dioxygenase (Ni(2+)-requiring) (EC 1.13.11.53). Genes: Gotri_014070 (A0A7J9DVJ7)
  1,2-dihydroxy-5-(methylsulfanyl)pent-1-en-3-one + O2 = 4-methylsulfanyl-2-oxobutanoate + formate + 2 H(+) [RHEA:24504]
  1,2-dihydroxy-5-(methylsulfanyl)pent-1-en-3-one + O2 = 3-(methylsulfanyl)propanoate + CO + formate + 2 H(+) [RHEA:14161]
